1,6-anhydro-N-acetylmuramate degradation in Acetobacter oeni

Class: Amino-sugar metabolism. Proteins placed by automatic annotation (unreviewed entries).

Member: anhydro-N-acetylmuramic acid kinase (EC 2.7.1.170). Genes: anmK (AOE01nite_26830, A0A511XNE8)
  1,6-anhydro-N-acetyl-beta-muramate + ATP + H2O = N-acetyl-D-muramate 6-phosphate + ADP + H(+) [RHEA:24952]
